Gibberellin biosynthesis III (early C-13 hydroxylation)

Organism: Leersia perrieri
Source: Plant Reactome R-LPE-1119294; GO: gibberellin biosynthetic process (GO:0009686)

Inferred computationally, by protein orthology, from the curated rice pathway; names of forms and residue numbers follow that pathway's proteins.

Parent pathway: Hormone signaling, transport, and metabolism

Steps in order:

Reaction 1: GA53+O2+alpha-ketoglutarate->GA44+CO2+succinate
Inputs: GA53 + O2 + 2OG
Outputs: GA44 + CO2 + SUCCA
Location: cytosol
Catalyst: LPERR01G05390, gibberellin 2-beta-dioxygenase activity (EC 1.14.11.13)
Where:
  GA53 = gibberellin A53
  2OG = 2-oxoglutarate(2-)
  GA44 = gibberellin A44
  SUCCA = succinate(2-)
Next: step 2

Reaction 2: GA44+alpha-ketoglutarate+O2->GA19+succinate+CO2
Inputs: GA44 + O2 + 2OG
Outputs: GA19 + CO2 + SUCCA
Location: cytosol
Catalyst: LPERR01G05390, gibberellin 2-beta-dioxygenase activity (EC 1.14.11.13)
Where:
  GA19 = gibberellin A19
Next: step 4, step 3

Reaction 3: GA19+O2+alpha-ketoglutarate->GA20+CO2+succinate
Inputs: GA19 + O2 + 2OG
Outputs: GA20 + CO2 + SUCCA
Location: cytosol
Where:
  GA20 = gibberellin A20

Reaction 4: GA19+O2+alpha-ketoglutarate->GA17+succinate+CO2
Inputs: GA19 + O2 + 2OG
Outputs: GA17 + CO2 + SUCCA
Location: cytosol
Catalyst: LPERR01G05390, gibberellin 2-beta-dioxygenase activity (EC 1.14.11.13)
Where:
  GA17 = gibberellin A17

Genes (1): LPERR01G05390